KBase model GCF_001305615.1: Valine, leucine and isoleucine degradation
Organism: Actibacterium sp. EMB200-NS6
13 reactions and 29 genes.
The model file names no subsystems; reactions are grouped by the subsystem or pathway that their identifiers have in BiGG, VMH, KEGG or MetaCyc, so a group may be only a fragment of its pathway.

1. Propanoyl-CoA:carbon-dioxide ligase (ADP-forming) (rxn01355_c0), EC 6.4.1.3
   ATP + Propionyl-CoA + H2CO3 <-> ADP + Phosphate + H+ + D-methylmalonyl-CoA  (cytosol)
   Genes: TQ29_RS14225 or TQ29_RS14250
   KEGG R01859

2. Methylmalonyl-CoA epimerase (rxn01996_c0), EC 5.1.99.1
   L-methylmalonyl-CoA <-> D-methylmalonyl-CoA  (cytosol)
   Genes: TQ29_RS03405 and TQ29_RS14215
   KEGG R02765

3. (2S,3S)-3-hydroxy-2-methylbutanoyl-CoA:NAD+ oxidoreductase (rxn02933_c0), EC 1.1.1.178, 1.1.1.35
   NAD + 2-methyl-3-hydroxy-butyryl-CoA <-> NADH + H+ + 2-Methylacetoacetyl-CoA  (cytosol)
   Genes: TQ29_RS12945 and TQ29_RS17675 and TQ29_RS18090 and TQ29_RS04355
   KEGG R04203

4. acetyl-CoA:propanoyl-CoA 2-C-acetyltransferase (rxn00676_c0), EC 2.3.1.16, 2.3.1.9
   Acetyl-CoA + Propionyl-CoA <-> CoA + 2-Methylacetoacetyl-CoA  (cytosol)
   Genes: TQ29_RS04365 and TQ29_RS17535 and TQ29_RS18085 and TQ29_RS17680 and TQ29_RS05750
   KEGG R00927

5. L-Isoleucine:2-oxoglutarate aminotransferase (rxn01575_c0), EC 2.6.1.42
   2-Oxoglutarate + L-Isoleucine <-> L-Glutamate + 3MOP  (cytosol)
   Genes: TQ29_RS17310 and TQ29_RS02570
   KEGG R02199

6. L-Valine:2-oxoglutarate aminotransferase (rxn00903_c0), EC 2.6.1.42, 2.6.1.6
   2-Oxoglutarate + L-Valine <-> L-Glutamate + 3-Methyl-2-oxobutanoate  (cytosol)
   Genes: TQ29_RS17310 and TQ29_RS02570
   KEGG R01214

7. L-Leucine:2-oxoglutarate aminotransferase (rxn00806_c0), EC 2.6.1.42, 2.6.1.6, 2.6.1.67
   2-Oxoglutarate + L-Leucine <-> L-Glutamate + 4MOP  (cytosol)
   Genes: TQ29_RS17310 and TQ29_RS02570
   KEGG R01090

8. (S)-3-Hydroxyisobutyryl-CoA hydro-lyase (rxn02949_c0), EC 4.2.1.17
   H2O + Methacrylyl-CoA <-> (S)-3-Hydroxyisobutyryl-CoA  (cytosol)
   Genes: TQ29_RS09430 and TQ29_RS12945 and TQ29_RS17540 and TQ29_RS00990 and TQ29_RS18785 and TQ29_RS10670
   KEGG R04224

9. (S)-3-Hydroxyisobutyryl-CoA hydrolase (rxn03433_c0), EC 3.1.2.4
   H2O + (S)-3-Hydroxyisobutyryl-CoA -> CoA + H+ + 3-Hydroxyisobutyrate  (cytosol)
   Genes: TQ29_RS17550
   KEGG R05064

10. (2S,3S)-3-Hydroxy-2-methylbutanoyl-CoA hydro-liase (rxn02934_c0), EC 4.2.1.17
   2-methyl-3-hydroxy-butyryl-CoA <-> H2O + Tiglyl-CoA  (cytosol)
   Genes: (TQ29_RS09430 and TQ29_RS12945 and TQ29_RS17540 and TQ29_RS00990 and TQ29_RS18785 and TQ29_RS10670) or (TQ29_RS17675 and TQ29_RS18090 and TQ29_RS04355)
   KEGG R04204

11. Branched-chain acyl-CoA dehydrogenase (rxn02270_c0), EC 1.3.99.12
   FADH2 + Tiglyl-CoA -> FAD + H+ + 2-Methylbutyryl-CoA  (cytosol)
   Genes: TQ29_RS17555 or (TQ29_RS18830 and TQ29_RS18860)

12. L-Alanine:3-oxopropanoate aminotransferase (rxn02925_c0), EC 2.6.1.18
   L-Alanine + 3-Oxo-2-methylpropanoate <-> Pyruvate + L-3-Amino-isobutyrate  (cytosol)
   Genes: TQ29_RS11935 and TQ29_RS11680 and TQ29_RS13065 and TQ29_RS03525
   KEGG R04187

13. (R)-Methylmalonyl-CoA CoA-carbonylmutase (rxn00602_c0), EC 5.4.99.2
   L-methylmalonyl-CoA <-> Succinyl-CoA  (cytosol)
   Genes: TQ29_RS14210
   KEGG R00833